Organism: Pseudidiomarina andamanensis W-5T, genome GCF_009734345.1 (Gammaproteobacteria); 2 of 11 orthologous groups of one pathway present.

- ThiI, Adenylyl- and sulfurtransferase ThiI (COG0301; EC 2.8.1.4): D3795_RS06300 (WP_156267161.1, 496 aa)
  [ThiI sulfur-carrier protein]-S-sulfanyl-L-cysteine + a uridine in tRNA + 2 reduced [2Fe-2S]-[ferredoxin] + ATP + H(+) = [ThiI sulfur-carrier protein]-L-cysteine + a 4-thiouridine in tRNA + 2 oxidized [2Fe-2S]-[ferredoxin] + AMP + diphosphate
- ThiL, Thiamine monophosphate kinase (COG0611; EC 2.7.4.16): D3795_RS06325 (WP_156267166.1, 332 aa)
  thiamine phosphate + ATP = thiamine diphosphate + ADP
Not found in this genome: ThiC (COG0422), ThiD (COG0351), ThiS (COG2104), ThiE (COG0352), ThiG (COG2022), ThiH (COG1060), ThiM (COG2145), ThiN (COG1564), ThiR (COG1992)

Pathway or system: Thiamine biosynthesis.
